KBase model GCF_000018305.1: Valine, leucine, and isoleucine metabolism
Organism: Caldivirga maquilingensis IC-167
3 reactions and 2 genes.
The model file names no subsystems; reactions are grouped by the subsystem or pathway that their identifiers have in BiGG, VMH, KEGG or MetaCyc, so a group may be only a fragment of its pathway.

1. 3-Hydroxy-2-methylpropanoate:NAD+ oxidoreductase, EC 1.1.1.31
   NAD + 3-Hydroxyisobutyrate <=> NADH + H+ + 3-Oxo-2-methylpropanoate  (cytosol)
   Genes: CMAQ_RS05610 or CMAQ_RS01720

2. 3-isopropylmalate dehydrogenase
   NAD + 2-Isopropylmalate => NADH + CO2 + 4MOP  (cytosol)

3. acyl-CoA dehydrogenase (isovaleryl-CoA), EC 1.3.99.10
   NADH + H+ + Dimethylacryloyl-CoA => NAD + Isovaleryl-CoA  (cytosol)

Genes: CMAQ_RS05610, CMAQ_RS01720